# Lipid metabolism > phytosterol biosynthesis > phytosterol homeostasis > regulatory protein (HISE1)

Organism: Triticum turgidum
Source: MapMan bin assignment (PLAZA 5.0)

Genes assigned to this bin (2):
- TRITD4Av1G201660
- TRITD4Bv1G004280

Identifier: 5.5.5.1
Parent bin: Lipid metabolism > phytosterol biosynthesis > phytosterol homeostasis
